Organism: Xenopus tropicalis

Inferred computationally, by protein orthology, from the curated human pathway; names of forms and residue numbers follow that pathway's proteins.

Steps (the source gives no order):

(1) SUMOylation of NPM1 with SUMO2,3
NPM1 + 2 UBE2I:SUMO2,UBE2I:SUMO3 → polySUMO2,3-K263-NPM1 + 2 UBE2I
Location: nucleoplasm
Catalysed by: UBE2I:SUMO2,UBE2I:SUMO3, SUMO transferase activity (active unit: UBE2I)
Where:
  UBE2I:SUMO2,UBE2I:SUMO3 = any of SUMO2:UBE2I, SUMO3:UBE2I
  SUMO2:UBE2I = complex of SUMO2-C93-UBE2I, Homologues of UBE2I-G93-SUMO2
  SUMO2-C93-UBE2I: with S-(glycyl)-L-cysteine (Cys-Gly) at 93
  Homologues of UBE2I-G93-SUMO2 = any of UBE2I-G93-SUMO2, sumo3(1-93) {S-(glycyl)-L-cysteine (Cys-Gly) at 93}
  UBE2I-G93-SUMO2: with S-(glycyl)-L-cysteine (Cys-Gly) at 93
  SUMO3:UBE2I = complex of SUMO3-C93-UBE2I, Homologues of UBE2I-G92-SUMO3
  SUMO3-C93-UBE2I: with S-(glycyl)-L-cysteine (Cys-Gly) at 93
  Homologues of UBE2I-G92-SUMO3 = any of sumo2(1-92) {S-(glycyl)-L-cysteine (Cys-Gly) at 92}, UBE2I-G92-SUMO3
  UBE2I-G92-SUMO3: with S-(glycyl)-L-cysteine (Cys-Gly) at 92
  polySUMO2,3-K263-NPM1: with sumoylated lysine at 263
References, PMID: 17535915, 19240082, 25218447

(2) PRC1 SUMOylates CTBP1 with SUMO2,3
2 UBE2I:SUMO2,UBE2I:SUMO3 + CTBP1 → polySUMO2,3-K428-CTBP1 + 2 UBE2I
Location: nucleoplasm
Catalysed by: PRC1 complex, SUMO transferase activity (active unit: CBX4)
Where:
  polySUMO2,3-K428-CTBP1: with sumoylated lysine at 428
  PRC1 complex = complex of RING1,RNF2, PHC1,PHC2,PHC3, BMI1,PCGF2, SCMH1-2, CBX2,CBX4,CBX8
  RING1,RNF2 = any of RING1, RNF2
  PHC1,PHC2,PHC3 = any of PHC1, PHC2, PHC3
  BMI1,PCGF2 = any of BMI1, PCGF2
  CBX2,CBX4,CBX8 = any of CBX2, CBX4, CBX8
References, PMID: 20176810, 20098713

(3) PIAS1 SUMOylates DDX5 with SUMO2
2 SUMO2:UBE2I + DDX5 → polySUMO2-K53-DDX5 + 2 UBE2I
Location: nucleoplasm
Catalysed by: PIAS1, SUMO transferase activity
Where:
  polySUMO2-K53-DDX5: with sumoylated lysine at 53
References, PMID: 25114211, 17369852, 25218447

Genes (18): bmi1, cbx2, cbx4, cbx8, ctbp1, ddx5, npm1, pcgf2, phc1, phc2, phc3, pias1, ring1, rnf2, scmh1, sumo2, sumo3, ube2i

These steps make up the pathway: SUMOylation of transcription cofactors
Reactome R-XTR-3899300

Part of: SUMO E3 ligases SUMOylate target proteins

References, PMID: 19616654, 16095902, 15209380, 18031228